# Benzoate degradation - Nonlabens tegetincola
KEGG pathway nsd00362
Organism: Nonlabens tegetincola (Prokaryotes > Bacteria > Bacteroidota > Nonlabens)
Derived from the reference map by orthology, which does not show that the pathway is active here.
Only part of this genome's gene assignments is listed here.
Class: Metabolism > Xenobiotics biodegradation and metabolism

Reactions
* 3-Oxoadipyl-CoA => Succinyl-CoA + Acetyl-CoA. Succinyl-CoA + Acetyl-CoA <=> CoA + 3-Oxoadipyl-CoA (R00829, EC 2.3.1.16, 2.3.1.174). Catalysed by acetyl-CoA acyltransferase: BST91_03335; 3-oxoadipyl-CoA thiolase: BST91_08385.
* 3-Oxopimeloyl-CoA => Glutaryl-CoA. 3-Oxopimeloyl-CoA + CoA <=> Glutaryl-CoA + Acetyl-CoA (R05586, EC 2.3.1.16). Catalysed by acetyl-CoA acyltransferase: BST91_03335.
* Acetoacetyl-CoA => Acetyl-CoA. 2 Acetyl-CoA <=> CoA + Acetoacetyl-CoA (R00238, EC 2.3.1.16, 2.3.1.9). Catalysed by acetyl-CoA C-acetyltransferase: BST91_06330; acetyl-CoA acyltransferase: BST91_03335.
